Organism: Altererythrobacter epoxidivorans CGMCC 1.7731, genome GCF_001281485.1 (Alphaproteobacteria); 8 of 12 orthologous groups of one pathway present.

- MoaA, GTP 3',8-cyclase MoaA (COG2896; EC 4.1.99.22): AMC99_RS00675 (WP_232301456.1, 338 aa), AMC99_RS02810 (WP_061922507.1, 348 aa)
- MoaC, Molybdenum cofactor biosynthesis enzyme MoaC (COG0315; EC 4.6.1.17): AMC99_RS05985 (WP_198143581.1, 159 aa)
- MoaE, Molybdopterin synthase catalytic subunit MoaE (COG0314; EC 2.8.1.12): AMC99_RS00685 (WP_061921466.1, 162 aa), AMC99_RS02820 (WP_061922512.1, 156 aa)
- MoaD, Molybdopterin synthase sulfur carrier subunit MoaD (COG1977; EC 2.8.1.12): AMC99_RS00680 (WP_061921462.1, 86 aa), AMC99_RS02815 (WP_061922510.1, 80 aa)
- MobA, Molybdopterin-guanine dinucleotide biosynthesis protein A (COG0746; EC 2.7.7.77): AMC99_RS00705 (WP_083440020.1, 200 aa), AMC99_RS12950 (WP_061928046.1, 170 aa)
- ThiF, Molybdopterin biosynthesis adenylyltransferase (COG0476; EC 2.7.7.80): AMC99_RS01155 (WP_061921709.1, 256 aa)
- MoeA, Molybdopterin Mo-transferase (COG0303; EC 2.10.1.1): AMC99_RS00695 (WP_232301459.1, 409 aa), AMC99_RS05990 (WP_061924113.1, 390 aa)
- MoaB, Molybdopterin adenylyltransferase MoaB/MogA (COG0521; EC 2.7.7.75): AMC99_RS00690 (WP_232301457.1, 206 aa), AMC99_RS06410 (WP_061924342.1, 179 aa)
Not found in this genome: ModA (COG0725), ModB (COG4149), ModC (COG4148), MobB (COG1763)

Pathway or system: Molybdopterin biosynthesis.
